A KEGG organism pathway
Organism: Streptomyces hundungensis (Prokaryotes > Bacteria > Actinomycetota > Streptomyces)
The steps and any description are KEGG's general ones. This genome's genes are matched to them by orthology.

Reactions
* Palmitoyl-CoA => Hexadecanoic acid. Palmitoyl-CoA + H2O <=> CoA + Hexadecanoic acid (R01274, EC 3.1.2.20). Catalysed by acyl-CoA thioesterase II: tesB_1 (DWB77_04920), tesB_2 (DWB77_06501).
* Octadecanoyl-[acyl-carrier protein] => Oleoyl-[acyl-carrier protein]. Octadecanoyl-[acyl-carrier protein] + 2 Reduced ferredoxin + Oxygen + 2 H+ <=> Oleoyl-[acyl-carrier protein] + 2 Oxidized ferredoxin + 2 H2O (R03370, EC 1.14.19.2). Catalysed by acyl-[acyl-carrier protein] desaturase: desA1 (DWB77_01446).
* Stearoyl-CoA => Oleoyl-CoA. Stearoyl-CoA + 2 Ferrocytochrome b5 + Oxygen + 2 H+ <=> Oleoyl-CoA + 2 Ferricytochrome b5 + 2 H2O (R02222, EC 1.14.19.1). Catalysed by stearoyl-CoA desaturase (Delta-9 desaturase): DWB77_00532, DWB77_04542.
* Links Stearoyl-CoA and Oleoyl-CoA. Stearoyl-CoA + NADPH + H+ + Oxygen <=> Oleoyl-CoA + NADP+ + 2 H2O (R12048, EC 1.14.19.-). Catalysed by NADPH-dependent stearoyl-CoA 9-desaturase: desA3_1 (DWB77_01927); stearoyl-CoA 9-desaturase NADPH oxidoreductase: DWB77_01926.
* Palmitoyl-CoA => Palmitoleoyl-CoA. Palmitoyl-CoA + 2 Ferrocytochrome b5 + Oxygen + 2 H+ <=> Palmitoleoyl-CoA + 2 Ferricytochrome b5 + 2 H2O (R12173, EC 1.14.19.1). Catalysed by stearoyl-CoA desaturase (Delta-9 desaturase): DWB77_00532, DWB77_04542.

Name of this pathway: Biosynthesis of unsaturated fatty acids - Streptomyces hundungensis
KEGG pathway shun01040
Class: Metabolism > Lipid metabolism
